A KEGG organism pathway
Organism: Aeromonas schubertii (Prokaryotes > Bacteria > other Gammaproteobacteria > Aeromonas)
Genes are placed on KEGG's reference pathway by orthology. The organism may not use every step.
Only part of this genome's gene assignments is listed here.

[Genes]
* mraY (WL1483_4142): phospho-N-acetylmuramoyl-pentapeptide-transferase [K01000; EC 2.7.8.13]
* alr (WL1483_96): alanine racemase [K01775; EC 5.1.1.1]
* ddl (WL1483_2881): D-alanyl-alanine synthetase A [K01921; EC 6.3.2.4]
* murF (WL1483_3864): UDP-N-acetylmuramoyl-tripeptide--D-alanyl-D-alanine ligase [K01929; EC 6.3.2.10]
* murG (WL1483_1481): undecaprenyldiphospho-muramoylpentapeptide beta-N-acetylglucosaminyltransferase [K02563; EC 2.4.1.227]
* WL1483_184: hypothetical protein [K08641; EC 3.4.13.22]

The pathway described above: Vancomycin resistance - Aeromonas schubertii
KEGG pathway asr01502
Class: Human Diseases > Drug resistance: antimicrobial
